Organism: Lutibacter flavus. Proteins placed by automatic annotation (unreviewed entries).

Sub-pathway: GMP from XMP (L-Gln route)
Step 1 of 1: GMP synthase (glutamine-hydrolyzing) (EC 6.3.5.2). Genes: guaA (SAMN04488111_3300, A0A238ZHW0)
  XMP + L-glutamine + ATP + H2O = GMP + L-glutamate + AMP + diphosphate + 2 H(+) [RHEA:11680]

Pathway: GMP biosynthesis (purine metabolism) in Lutibacter flavus.
